C.cajan_20830 targets
Cajanus cajan, PlantRegMap

Method: promoter scan with the factor's binding motif, no further support

Genes with the motif in their promoter (583):
C.cajan_00008, C.cajan_00176, C.cajan_00183, C.cajan_00540, C.cajan_00580, C.cajan_00583, C.cajan_00690, C.cajan_00703, C.cajan_00757, C.cajan_00768, C.cajan_00894, C.cajan_01098, C.cajan_01215, C.cajan_01441, C.cajan_01536, C.cajan_01559, C.cajan_01723, C.cajan_02001, C.cajan_02088, C.cajan_02101, C.cajan_02293, C.cajan_02682, C.cajan_02817, C.cajan_02828, C.cajan_02829,
C.cajan_02863, C.cajan_02944, C.cajan_02946, C.cajan_02963, C.cajan_02991, C.cajan_03075, C.cajan_03093, C.cajan_03094, C.cajan_03241, C.cajan_03421, C.cajan_03569, C.cajan_03577, C.cajan_03583, C.cajan_03593, C.cajan_03943, C.cajan_03983, C.cajan_04053, C.cajan_04076, C.cajan_04219, C.cajan_04361, C.cajan_04516, C.cajan_04555, C.cajan_04746, C.cajan_04749, C.cajan_04836,
C.cajan_04914, C.cajan_04916, C.cajan_05201, C.cajan_05263, C.cajan_05373, C.cajan_05459, C.cajan_05478, C.cajan_05481, C.cajan_05700, C.cajan_06039, C.cajan_06122, C.cajan_06164, C.cajan_06303, C.cajan_06382, C.cajan_06419, C.cajan_06520, C.cajan_06562, C.cajan_06564, C.cajan_06791, C.cajan_06870, C.cajan_06886, C.cajan_06920, C.cajan_07054, C.cajan_07332, C.cajan_07365,
C.cajan_07438, C.cajan_07707, C.cajan_07736, C.cajan_08008, C.cajan_08223, C.cajan_08242, C.cajan_08341, C.cajan_08358, C.cajan_08539, C.cajan_08645, C.cajan_08958, C.cajan_09023, C.cajan_09024, C.cajan_09529, C.cajan_09548, C.cajan_09642, C.cajan_09724, C.cajan_09752, C.cajan_09760, C.cajan_10008, C.cajan_10158, C.cajan_10252, C.cajan_10253, C.cajan_10255, C.cajan_10280,
C.cajan_10287, C.cajan_10288, C.cajan_10314, C.cajan_10441, C.cajan_10455, C.cajan_10494, C.cajan_10495, C.cajan_10560, C.cajan_10724, C.cajan_10752, C.cajan_10849, C.cajan_11036, C.cajan_11047, C.cajan_11082, C.cajan_11248, C.cajan_11301, C.cajan_11307, C.cajan_11362, C.cajan_11500, C.cajan_11720, C.cajan_11932, C.cajan_12263, C.cajan_12298, C.cajan_12315, C.cajan_12402,
C.cajan_12479, C.cajan_12485, C.cajan_12499, C.cajan_12561, C.cajan_12598, C.cajan_12601, C.cajan_12672, C.cajan_12690, C.cajan_12700, C.cajan_12733, C.cajan_12848, C.cajan_12872, C.cajan_12907, C.cajan_12959, C.cajan_13237, C.cajan_13282, C.cajan_13290, C.cajan_13504, C.cajan_13582, C.cajan_13828, C.cajan_14116, C.cajan_14219, C.cajan_14279, C.cajan_14362, C.cajan_14614,
C.cajan_14618, C.cajan_14815, C.cajan_14883, C.cajan_14913, C.cajan_14993, C.cajan_15005, C.cajan_15175, C.cajan_15176, C.cajan_15622, C.cajan_15810, C.cajan_15819, C.cajan_16293, C.cajan_16553, C.cajan_16653, C.cajan_16779, C.cajan_16804, C.cajan_16828, C.cajan_16926, C.cajan_16927, C.cajan_17067, C.cajan_17154, C.cajan_17164, C.cajan_17237, C.cajan_17273, C.cajan_17274,
C.cajan_17374, C.cajan_17456, C.cajan_17486, C.cajan_17726, C.cajan_17740, C.cajan_17766, C.cajan_17964, C.cajan_18244, C.cajan_18309, C.cajan_18360, C.cajan_18364, C.cajan_18422, C.cajan_18423, C.cajan_18442, C.cajan_18547, C.cajan_18796, C.cajan_18861, C.cajan_18874, C.cajan_19079, C.cajan_19085, C.cajan_19177, C.cajan_19205, C.cajan_19324, C.cajan_19353, C.cajan_19450,
C.cajan_19457, C.cajan_19515, C.cajan_19702, C.cajan_19708, C.cajan_19983, C.cajan_20001, C.cajan_20336, C.cajan_20499, C.cajan_20503, C.cajan_20591, C.cajan_20734, C.cajan_20864, C.cajan_20881, C.cajan_20891, C.cajan_20951, C.cajan_21113, C.cajan_21252, C.cajan_21306, C.cajan_21458, C.cajan_21554, C.cajan_21559, C.cajan_21651, C.cajan_21684, C.cajan_21802, C.cajan_21845,
C.cajan_22026, C.cajan_22088, C.cajan_22324, C.cajan_22335, C.cajan_22552, C.cajan_22727, C.cajan_22848, C.cajan_22978, C.cajan_23088, C.cajan_23089, C.cajan_23143, C.cajan_23427, C.cajan_23443, C.cajan_23529, C.cajan_23563, C.cajan_23568, C.cajan_23584, C.cajan_23602, C.cajan_23651, C.cajan_23846, C.cajan_23864, C.cajan_23867, C.cajan_23907, C.cajan_24067, C.cajan_24215,
C.cajan_24220, C.cajan_24235, C.cajan_24319, C.cajan_24365, C.cajan_24368, C.cajan_24394, C.cajan_24792, C.cajan_24972, C.cajan_24992, C.cajan_25038, C.cajan_25046, C.cajan_25182, C.cajan_25183, C.cajan_25184, C.cajan_25220, C.cajan_25224, C.cajan_25263, C.cajan_25402, C.cajan_25426, C.cajan_25434, C.cajan_25475, C.cajan_25500, C.cajan_25604, C.cajan_25627, C.cajan_25652,
C.cajan_25782, C.cajan_25836, C.cajan_26018, C.cajan_26181, C.cajan_26415, C.cajan_26433, C.cajan_26572, C.cajan_26658, C.cajan_26761, C.cajan_26836, C.cajan_27096, C.cajan_27145, C.cajan_27287, C.cajan_27387, C.cajan_27413, C.cajan_27705, C.cajan_27724, C.cajan_27737, C.cajan_27864, C.cajan_27885, C.cajan_28052, C.cajan_28229, C.cajan_28497, C.cajan_28542, C.cajan_28631,
C.cajan_28638, C.cajan_28740, C.cajan_28847, C.cajan_28848, C.cajan_28920, C.cajan_28964, C.cajan_29022, C.cajan_29099, C.cajan_29592, C.cajan_29608, C.cajan_29946, C.cajan_29955, C.cajan_30082, C.cajan_30137, C.cajan_30223, C.cajan_30224, C.cajan_30236, C.cajan_30333, C.cajan_30366, C.cajan_30392, C.cajan_30642, C.cajan_30687, C.cajan_30713, C.cajan_30784, C.cajan_30871,
C.cajan_30933, C.cajan_30946, C.cajan_31022, C.cajan_31082, C.cajan_31089, C.cajan_31127, C.cajan_31162, C.cajan_31204, C.cajan_31309, C.cajan_31638, C.cajan_31681, C.cajan_31695, C.cajan_31709, C.cajan_31934, C.cajan_32017, C.cajan_32024, C.cajan_32097, C.cajan_32206, C.cajan_32309, C.cajan_32349, C.cajan_32519, C.cajan_32520, C.cajan_32528, C.cajan_32532, C.cajan_32666,
C.cajan_32668, C.cajan_32670, C.cajan_32678, C.cajan_32700, C.cajan_32870, C.cajan_32957, C.cajan_32991, C.cajan_32994, C.cajan_33134, C.cajan_33150, C.cajan_33339, C.cajan_33609, C.cajan_33625, C.cajan_33895, C.cajan_34448, C.cajan_34458, C.cajan_34547, C.cajan_34608, C.cajan_34623, C.cajan_34654, C.cajan_34761, C.cajan_34765, C.cajan_34890, C.cajan_34899, C.cajan_34901,
C.cajan_34916, C.cajan_34982, C.cajan_35042, C.cajan_35227, C.cajan_35284, C.cajan_35399, C.cajan_35511, C.cajan_35653, C.cajan_35694, C.cajan_35925, C.cajan_36055, C.cajan_36085, C.cajan_36145, C.cajan_36206, C.cajan_36399, C.cajan_36400, C.cajan_36801, C.cajan_36939, C.cajan_37016, C.cajan_37117, C.cajan_37197, C.cajan_37304, C.cajan_37315, C.cajan_37434, C.cajan_37593,
C.cajan_37598, C.cajan_37623, C.cajan_37786, C.cajan_37791, C.cajan_38043, C.cajan_38060, C.cajan_38071, C.cajan_38140, C.cajan_38194, C.cajan_38232, C.cajan_38262, C.cajan_38264, C.cajan_38387, C.cajan_38397, C.cajan_38407, C.cajan_38546, C.cajan_38671, C.cajan_38672, C.cajan_38865, C.cajan_38995, C.cajan_38996, C.cajan_39041, C.cajan_39121, C.cajan_39207, C.cajan_39260,
C.cajan_39285, C.cajan_39364, C.cajan_39548, C.cajan_39550, C.cajan_39608, C.cajan_39867, C.cajan_39879, C.cajan_39903, C.cajan_39962, C.cajan_39963, C.cajan_40039, C.cajan_40206, C.cajan_40237, C.cajan_40249, C.cajan_40350, C.cajan_40353, C.cajan_40386, C.cajan_40392, C.cajan_40440, C.cajan_40460, C.cajan_40575, C.cajan_40589, C.cajan_40688, C.cajan_40764, C.cajan_40810,
C.cajan_40900, C.cajan_40971, C.cajan_40993, C.cajan_41012, C.cajan_41023, C.cajan_41033, C.cajan_41127, C.cajan_41159, C.cajan_41212, C.cajan_41217, C.cajan_41371, C.cajan_41375, C.cajan_41438, C.cajan_41466, C.cajan_41489, C.cajan_41618, C.cajan_41648, C.cajan_41670, C.cajan_41741, C.cajan_41744, C.cajan_41751, C.cajan_41755, C.cajan_41780, C.cajan_41783, C.cajan_41827,
C.cajan_41828, C.cajan_42060, C.cajan_42063, C.cajan_42298, C.cajan_42321, C.cajan_42455, C.cajan_42582, C.cajan_42606, C.cajan_42619, C.cajan_42705, C.cajan_42932, C.cajan_43047, C.cajan_43087, C.cajan_43204, C.cajan_43216, C.cajan_43218, C.cajan_43258, C.cajan_43283, C.cajan_43319, C.cajan_43400, C.cajan_43420, C.cajan_43463, C.cajan_43488, C.cajan_43506, C.cajan_43509,
C.cajan_43698, C.cajan_43743, C.cajan_43832, C.cajan_43836, C.cajan_43857, C.cajan_43936, C.cajan_44024, C.cajan_44034, C.cajan_44043, C.cajan_44047, C.cajan_44077, C.cajan_44146, C.cajan_44150, C.cajan_44239, C.cajan_44396, C.cajan_44410, C.cajan_44481, C.cajan_44512, C.cajan_44527, C.cajan_44540, C.cajan_44563, C.cajan_44669, C.cajan_44729, C.cajan_44832, C.cajan_44895,
C.cajan_45200, C.cajan_45279, C.cajan_45296, C.cajan_45418, C.cajan_45449, C.cajan_45467, C.cajan_45552, C.cajan_45572, C.cajan_45577, C.cajan_45702, C.cajan_45745, C.cajan_45749, C.cajan_45767, C.cajan_45798, C.cajan_45800, C.cajan_45844, C.cajan_45848, C.cajan_45864, C.cajan_45976, C.cajan_46013, C.cajan_46059, C.cajan_46060, C.cajan_46061, C.cajan_46092, C.cajan_46161,
C.cajan_46236, C.cajan_46244, C.cajan_46330, C.cajan_46357, C.cajan_46367, C.cajan_46390, C.cajan_46397, C.cajan_46416, C.cajan_46455, C.cajan_46568, C.cajan_46574, C.cajan_46585, C.cajan_46634, C.cajan_46671, C.cajan_46796, C.cajan_46821, C.cajan_47086, C.cajan_47132, C.cajan_47259, C.cajan_47448, C.cajan_47495, C.cajan_47606, C.cajan_47621, C.cajan_47752, C.cajan_47772,
C.cajan_47920, C.cajan_48099, C.cajan_48120, C.cajan_48199, C.cajan_48221, C.cajan_48230, C.cajan_48287, C.cajan_48291
